# Lysosome - Podarcis muralis (common wall lizard)
KEGG pathway pmua04142
Organism: Podarcis muralis (common wall lizard) (Eukaryotes > Animals > Reptiles > Squamata)
Derived from the reference map by orthology, which does not show that the pathway is active here.
Class: Cellular Processes > Transport and catabolism

Genes
  PIKFYVE (114581976): LOW QUALITY PROTEIN: 1-phosphatidylinositol 3-phosphate 5-kinase [K00921; EC 2.7.1.150]
  114596709: lysosomal acid lipase\/cholesteryl ester hydrolase-like [K01052; EC 3.1.1.13]
  114596711: putative lysosomal acid lipase\/cholesteryl ester hydrolase [K01052; EC 3.1.1.13]
  114596806: putative lysosomal acid lipase\/cholesteryl ester hydrolase [K01052; EC 3.1.1.13]
  114596807: putative lysosomal acid lipase\/cholesteryl ester hydrolase [K01052; EC 3.1.1.13]
  114597280: gastric triacylglycerol lipase-like isoform X1 [K01052; EC 3.1.1.13]
  114597297: putative lysosomal acid lipase\/cholesteryl ester hydrolase [K01052; EC 3.1.1.13]
  114597298: putative lysosomal acid lipase\/cholesteryl ester hydrolase [K01052; EC 3.1.1.13]
  114597299: putative lysosomal acid lipase\/cholesteryl ester hydrolase [K01052; EC 3.1.1.13]
  114597300: putative lysosomal acid lipase\/cholesteryl ester hydrolase [K01052; EC 3.1.1.13]
  114599960: putative lysosomal acid lipase\/cholesteryl ester hydrolase [K01052; EC 3.1.1.13]
  PPT2 (114592076): lysosomal thioesterase PPT2 isoform X1 [K01074; EC 3.1.2.22]
  PPT1 (114601601): palmitoyl-protein thioesterase 1 [K01074; EC 3.1.2.22]
  NAGPA (114584488): N-acetylglucosamine-1-phosphodiester alpha-N-acetylglucosaminidase [K01125; EC 3.1.4.45]
  GALNS (114602133): N-acetylgalactosamine-6-sulfatase isoform X1 [K01132; EC 3.1.6.4]
  ARSA (114605436): arylsulfatase A [K01134; EC 3.1.6.8]
  ARSB (114606559): arylsulfatase B isoform X1 [K01135; EC 3.1.6.12]
  IDS (114589233): iduronate 2-sulfatase isoform X1 [K01136; EC 3.1.6.13]
  114602850: LOW QUALITY PROTEIN: N-acetylglucosamine-6-sulfatase-like [K01137; EC 3.1.6.14]
  GNS (114605147): N-acetylglucosamine-6-sulfatase [K01137; EC 3.1.6.14]
  DNASE2 (114587682): deoxyribonuclease-2-alpha [K01158; EC 3.1.22.1]
  DNASE2B (114598813): deoxyribonuclease-2-beta [K01158; EC 3.1.22.1]
  GLA (114589201): alpha-galactosidase A [K01189; EC 3.2.1.22]
  MANBA (114603954): beta-mannosidase isoform X1 [K01192; EC 3.2.1.25]
  GUSB (114585927): beta-glucuronidase [K01195; EC 3.2.1.31]
  114588622: hyaluronidase-1-like [K01197; EC 3.2.1.35]
  HYAL3 (114591530): hyaluronidase-3 isoform X1 [K01197; EC 3.2.1.35]
  HYAL1 (114591533): LOW QUALITY PROTEIN: hyaluronidase-1 [K01197; EC 3.2.1.35]
  HYAL2 (114591534): hyaluronidase-2 [K01197; EC 3.2.1.35]
  114591580: hyaluronidase-4-like isoform X1 [K01197; EC 3.2.1.35]
  114605520: hyaluronidase-4-like [K01197; EC 3.2.1.35]
  114605521: hyaluronidase-like [K01197; EC 3.2.1.35]
  114586752: lysosomal acid glucosylceramidase-like [K01201; EC 3.2.1.45]
  114586991: lysosomal acid glucosylceramidase-like isoform X1 [K01201; EC 3.2.1.45]
  114587099: lysosomal acid glucosylceramidase-like isoform X1 [K01201; EC 3.2.1.45]
  GALC (114591297): galactocerebrosidase isoform X1 [K01202; EC 3.2.1.46]
  114584858: alpha-N-acetylgalactosaminidase-like isoform X1 [K01204; EC 3.2.1.49]
  NAGA (114605424): alpha-N-acetylgalactosaminidase [K01204; EC 3.2.1.49]
  NAGLU (114582608): alpha-N-acetylglucosaminidase [K01205; EC 3.2.1.50]
  FUCA2 (114594208): plasma alpha-L-fucosidase [K01206; EC 3.2.1.51]
  FUCA1 (114601587): tissue alpha-L-fucosidase [K01206; EC 3.2.1.51]
  IDUA (114587673): alpha-L-iduronidase [K01217; EC 3.2.1.76]
  CTSC (114595610): dipeptidyl peptidase 1 [K01275; EC 3.4.14.1]
  TPP1 (114595159): LOW QUALITY PROTEIN: tripeptidyl-peptidase 1 [K01279; EC 3.4.14.9]
  114588244: mast cell protease 1A-like isoform X1 [K01319; EC 3.4.21.20]
  114588535: cathepsin G-like [K01319; EC 3.4.21.20]
  114588667: LOW QUALITY PROTEIN: granzyme H-like [K01319; EC 3.4.21.20]
  114588668: mast cell protease 1-like [K01319; EC 3.4.21.20]
  114588669: mast cell protease 1-like [K01319; EC 3.4.21.20]
  114588671: granzyme F-like [K01319; EC 3.4.21.20]
  114588673: mast cell protease 2-like [K01319; EC 3.4.21.20]
  114588674: duodenase-1-like [K01319; EC 3.4.21.20]
  CTSB (114594906): cathepsin B [K01363; EC 3.4.22.1]
  114588516: cathepsin L1-like [K01365; EC 3.4.22.15]
  114588571: cathepsin L1-like [K01365; EC 3.4.22.15]
  114588655: cathepsin L1-like [K01365; EC 3.4.22.15]
  114588687: cathepsin L1-like [K01365; EC 3.4.22.15]
  CTSL (114606444): cathepsin L1 isoform X1 [K01365; EC 3.4.22.15]
  CTSH (114584529): pro-cathepsin H [K01366; EC 3.4.22.16]
  CTSS (114586295): cathepsin S [K01368; EC 3.4.22.27]
  114588654: cathepsin S-like [K01368; EC 3.4.22.27]
  LGMN (114590795): legumain [K01369; EC 3.4.22.34]
  CTSK (114586294): cathepsin K isoform X1 [K01371; EC 3.4.22.38]
  CTSF (114586314): cathepsin F [K01373; EC 3.4.22.41]
  114586315: cathepsin F-like [K01373; EC 3.4.22.41]
  CTSO (114604837): cathepsin O [K01374; EC 3.4.22.42]
  114581579: cathepsin D-like [K01379; EC 3.4.23.5]
  CTSD (114599332): cathepsin D [K01379; EC 3.4.23.5]
  114590067: cathepsin E-A-like [K01382; EC 3.4.23.34]
  CTSE (114599920): cathepsin E [K01382; EC 3.4.23.34]
  114605772: cathepsin E-A-like [K01382; EC 3.4.23.34]
  114593570: LOW QUALITY PROTEIN: uncharacterized protein LOC114593570 [K01444; EC 3.5.1.26]
  AGA (114604378): N(4)-(beta-N-acetylglucosaminyl)-L-asparaginase [K01444; EC 3.5.1.26]
  SGSH (114588986): LOW QUALITY PROTEIN: N-sulphoglucosamine sulphohydrolase [K01565; EC 3.10.1.1]
  ATP6V1H (114600614): V-type H+-transporting ATPase subunit H [K02144]
  114586258: V-type proton ATPase catalytic subunit A-like isoform X1 [K02145; EC 7.1.2.2]
  ATP6V1A (114588141): V-type proton ATPase catalytic subunit A [K02145; EC 7.1.2.2]
  ATP6V0D2 (114600456): V-type H+-transporting ATPase subunit d [K02146]
  ATP6V0D1 (114601879): V-type H+-transporting ATPase subunit d [K02146]
  ATP6V1B2 (114585239): V-type H+-transporting ATPase subunit B [K02147]
  ATP6V1B1 (114604406): V-type H+-transporting ATPase subunit B [K02147]
  ATP6V1C2 (114593796): V-type H+-transporting ATPase subunit C [K02148]
  ATP6V1C1 (114600346): V-type H+-transporting ATPase subunit C [K02148]
  ATP6V1E1 (114605954): V-type H+-transporting ATPase subunit E [K02150]
  ATP6V1F (114605456): V-type H+-transporting ATPase subunit F [K02151]
  ATP6V1G1 (114589077): V-type H+-transporting ATPase subunit G [K02152]
  ATP6V1G2 (114592066): V-type H+-transporting ATPase subunit G [K02152]
  ATP6V1G3 (114598658): V-type H+-transporting ATPase subunit G [K02152]
  ATP6V0E1 (114591060): V-type H+-transporting ATPase subunit e [K02153]
  114597613: V-type H+-transporting ATPase subunit e [K02153]
  ATP6V0A1 (114581782): V-type H+-transporting ATPase subunit a [K02154]
  ATP6V0A2 (114586165): V-type H+-transporting ATPase subunit a [K02154]
  TCIRG1 (114602205): V-type H+-transporting ATPase subunit a [K02154]
  ATP6V0A4 (114605428): V-type H+-transporting ATPase subunit a [K02154]
  ATP6V0C (114583922): V-type H+-transporting ATPase 16kDa proteolipid subunit [K02155]
  ATP6V0B (114599123): V-type H+-transporting ATPase 21kDa proteolipid subunit [K03661]
  ATP6AP1 (114587463): V-type H+-transporting ATPase S1 subunit [K03662]
  114605943: V-type H+-transporting ATPase S1 subunit [K03662]
  LAMTOR3 (114603905): ragulator complex protein LAMTOR3 [K04370]
  CLTA (114587740): clathrin light chain A isoform X1 [K04644]
  CLTB (114591421): clathrin light chain B isoform X1 [K04645]
  CLTC (114585550): clathrin heavy chain 1 isoform X1 [K04646]
  114587041: clathrin heavy chain 1-like isoform X1 [K04646]
  MCOLN1 (114587695): mucolipin 1 [K04992]
  MCOLN2 (114598802): mucolipin 2 [K04993]
  MCOLN3 (114598803): mucolipin 3 [K04994]
  CLCN7 (114584232): H(+)\/Cl(-) exchange transporter 7 [K05016]
  TLR3 (114604627): toll-like receptor 3 [K05401]
  114596290: toll-like receptor 7 [K05404]
  ABCA2 (114589494): ATP-binding cassette, subfamily A (ABC1), member 2 [K05642]
  114588407: ATP-binding cassette sub-family A member 5-like isoform X1 [K05648]
  ABCB9 (114586335): ATP-binding cassette sub-family B member 9 [K05656]
  PLA2G15 (114601923): group XV phospholipase A2 [K06129; EC 3.1.1.5]
  CD63 (114587483): CD63 antigen isoform X1 [K06497]
  CD68 (114583628): macrosialin [K06501]
  LAMP2 (114588855): lysosome-associated membrane glycoprotein 2 isoform X1 [K06528]
  LAMP1 (114596452): lysosome-associated membrane glycoprotein 1 [K06528]
  CD164 (114594032): sialomucin core protein 24 [K06546]
  LAMP3 (114598038): lysosome-associated membrane glycoprotein 3 [K06562]
  IGF2R (114594307): cation-independent mannose-6-phosphate receptor isoform X1 [K06564]
  MTOR (114602439): serine/threonine-protein kinase mTOR isoform X1 [K07203; EC 2.7.11.1]
  RPTOR (114588922): regulatory-associated protein of mTOR isoform X1 [K07204]
  114587587: ras-related protein Rab-7a-like isoform X1 [K07897; EC 3.6.5.2]
  RAB7A (114591724): ras-related protein Rab-7a [K07897; EC 3.6.5.2]
  ARL8B (114591810): ADP-ribosylation factor-like protein 8B [K07955]
  ARL8A (114599930): ADP-ribosylation factor-like protein 8A [K07955]
  SLC2A6 (114589412): MFS transporter, SP family, solute carrier family 2 (facilitated glucose transporter), member 6 [K08144]
  GNPTAB (114605356): N-acetylglucosamine-1-phosphotransferase subunits alpha\/beta isoform X1 [K08239; EC 2.7.8.17]
  MLST8 (114584799): target of rapamycin complex subunit LST8 [K08266]
  114598462: LOW QUALITY PROTEIN: biogenesis of lysosome-related organelles complex 1 subunit 4-like [K08366]
  BLOC1S4 (114600825): biogenesis of lysosome-related organelles complex 1 subunit 4-like isoform X1 [K08366]
  STX17 (114600183): syntaxin-17 [K08491]
  SNAP29 (114586784): synaptosomal-associated protein 29 [K08509]
  VAMP8 (114602690): vesicle-associated membrane protein 8 isoform X1 [K08512]
  VAMP7 (114589004): vesicle-associated membrane protein 7 isoform X1 [K08515]
  CTSZ (114599688): cathepsin Z-like [K08568; EC 3.4.18.1]
  114599690: cathepsin Z-like [K08568; EC 3.4.18.1]
  CTSW (114586660): cathepsin W [K08569; EC 3.4.22.-]
  TFE3 (114587522): transcription factor E3 [K09105]
  MITF (114591842): microphthalmia-associated transcription factor [K09455]
  GNPTG (114584442): N-acetylglucosamine-1-phosphate transferase, gamma subunit [K10087]
  M6PR (114587590): cation-dependent mannose-6-phosphate receptor [K10089]
  HGSNAT (114581520): heparan-alpha-glucosaminide N-acetyltransferase isoform X1 [K10532; EC 2.3.1.78]
  114597092: heparan-alpha-glucosaminide N-acetyltransferase-like [K10532; EC 2.3.1.78]
  TELO2 (114584428): telomere length regulation protein TEL2 homolog isoform X1 [K11137]
  AP2A1 (114581787): AP-2 complex subunit alpha-1 isoform X1 [K11824]
  AP2A2 (114599456): AP-2 complex subunit alpha-2 isoform X1 [K11824]
  AP2B1 (114585072): AP-2 complex subunit beta [K11825]
  AP2M1 (114598090): AP-2 complex subunit mu isoform X1 [K11826]
  AP2S1 (114602072): AP-2 complex subunit sigma [K11827]
  SLC17A5 (114593879): MFS transporter, ACS family, solute carrier family 17 (sodium-dependent inorganic phosphate cotransporter), member 5 [K12301]
  ENTPD4 (114585218): ectonucleoside triphosphate diphosphohydrolase 4 isoform X1 [K12305; EC 3.6.1.6]
  114598048: MFS transporter, DHA1 family, ceroid-lipofuscinosis neuronal protein 7 [K12307]
  MFSD8 (114604395): MFS transporter, DHA1 family, ceroid-lipofuscinosis neuronal protein 7 [K12307]
  GLB1 (114607178): beta-galactosidase isoform X1 [K12309; EC 3.2.1.23]
  CTBS (114598808): di-N-acetylchitobiase [K12310; EC 3.2.1.-]
  114598810: di-N-acetylchitobiase [K12310; EC 3.2.1.-]
  MAN2B1 (114590817): lysosomal alpha-mannosidase [K12311; EC 3.2.1.24]
  114583983: lysosomal alpha-glucosidase-like isoform X1 [K12316; EC 3.2.1.20]
  GAA (114589000): lysosomal alpha-glucosidase [K12316; EC 3.2.1.20]
  SLC11A1 (114603295): natural resistance-associated macrophage protein 1 [K12347]
  ASAH1 (114603838): acid ceramidase [K12348; EC 3.5.1.23]
  SMPD1 (114595163): sphingomyelin phosphodiesterase [K12350; EC 3.1.4.12]
  CLN6 (114584379): ceroid-lipofuscinosis neuronal protein 6 [K12359]
  CLN8 (114593744): protein CLN8 [K12360]
  HEXA (114584467): beta-hexosaminidase subunit alpha [K12373; EC 3.2.1.52]
  HEXB (114606774): beta-hexosaminidase subunit beta isoform X1 [K12373; EC 3.2.1.52]
  PSAP (114597220): prosaposin isoform X1 [K12382]
  114597222: prosaposin-like [K12382]
  GM2A (114591367): ganglioside GM2 activator [K12383]
  SCARB2 (114604115): lysosome membrane protein 2 [K12384]
  NPC1 (114600683): Niemann-Pick C1 protein [K12385]
  CTNS (114585741): cystinosin [K12386]
  LAPTM4A (114593701): lysosomal-associated transmembrane protein [K12387]
  LAPTM4B (114600392): lysosomal-associated transmembrane protein [K12387]
  SORT1 (114599179): sortilin [K12388]
  CLN3 (114582098): battenin [K12389]
  CLN5 (114596592): ceroid-lipofuscinosis neuronal protein 5 [K12390]
  AP1G2 (114581759): AP-1 complex subunit gamma-like 2 [K12391]
  AP1G1 (114602048): AP-1 complex subunit gamma-1 isoform X1 [K12391]
  AP1B1 (114586247): AP-1 complex subunit beta-1 isoform X1 [K12392]
  AP1M2 (114587819): AP-1 complex subunit mu-2 [K12393]
  AP1M1 (114588300): AP-1 complex subunit mu-1 [K12393]
  AP1S1 (114582470): AP-1 complex subunit sigma-1A isoform X1 [K12394]
  AP1S2 (114596260): AP-1 complex subunit sigma-2 isoform X1 [K12394]
  AP1S3 (114597797): AP-1 complex subunit sigma-3 isoform X1 [K12395]
  AP3D1 (114588636): AP-3 complex subunit delta-1 [K12396]
  AP3B2 (114584124): AP-3 complex subunit beta-2 isoform X1 [K12397]
  AP3B1 (114606834): AP-3 complex subunit beta-1-like [K12397]
  114606835: AP-3 complex subunit beta-1-like [K12397]
  AP3M1 (114597041): AP-3 complex subunit mu-1 [K12398]
  AP3M2 (114602840): AP-3 complex subunit mu-2 [K12398]
  AP3S1 (114606119): AP-3 complex subunit sigma-1 isoform X1 [K12399]
  AP4E1 (114584110): AP-4 complex subunit epsilon-1 isoform X1 [K12400]
  AP4B1 (114599386): AP-4 complex subunit beta-1 isoform X1 [K12401]
  AP4M1 (114599918): AP-4 complex subunit mu-1 isoform X1 [K12402]
  AP4S1 (114592948): AP-4 complex subunit sigma-1 [K12403]
  GGA2 (114584168): ADP-ribosylation factor-binding protein GGA2 isoform X1 [K12404]
  GGA3 (114590601): ADP-ribosylation factor-binding protein GGA3 isoform X1 [K12404]
  GGA1 (114605213): ADP-ribosylation factor-binding protein GGA1 [K12404]
  CTSA (114599892): lysosomal protective protein [K13289; EC 3.4.16.5]
  114601854: lysosomal protective protein-like [K13289; EC 3.4.16.5]
  NPC2 (114591946): Niemann-Pick C2 protein [K13443]
  SUMF1 (114591814): formylglycine-generating enzyme isoform X1 [K13444; EC 1.8.3.7]
  TPCN2 (114583952): two pore calcium channel protein 2 [K14077]
  114596932: two pore calcium channel protein 2 [K14077]
  114591368: LOW QUALITY PROTEIN: proton-coupled amino acid transporter 1-like [K14209]
  SLC36A4 (114595622): proton-coupled amino acid transporter 4 isoform X1 [K14209]
  ACP5 (114587828): tartrate-resistant acid phosphatase type 5 isoform X1 [K14379; EC 3.1.3.2]
  ACP2 (114595781): lysosomal acid phosphatase [K14410; EC 3.1.3.2]
  SLC15A4 (114586220): solute carrier family 15 (peptide/histidine transporter), member 3/4 [K14638]
  SLC15A3 (114600814): solute carrier family 15 (peptide/histidine transporter), member 3/4 [K14638]
  SLC38A9 (114606347): solute carrier family 38 (sodium-coupled neutral amino acid transporter), member 9 [K14995]
  SLC29A2 (114586423): solute carrier family 29 (equilibrative nucleoside transporter), member 1/2/3 [K15014]
  SLC29A1 (114594536): solute carrier family 29 (equilibrative nucleoside transporter), member 1/2/3 [K15014]
  SLC29A3 (114597226): solute carrier family 29 (equilibrative nucleoside transporter), member 1/2/3 [K15014]
  TFEB (114599258): transcription factor EB [K15590]
  AKT1S1 (114608013): proline-rich AKT1 substrate 1 isoform X1 [K16184]
  114589047: Ras-related GTP-binding protein A/B [K16185]
  RRAGD (114593953): Ras-related GTP-binding protein C/D [K16186]
  RRAGC (114601761): Ras-related GTP-binding protein C/D [K16186]
  LAMTOR5 (114599157): ragulator complex protein LAMTOR5 [K16344]
  BLOC1S2 (114596994): LOW QUALITY PROTEIN: biogenesis of lysosome-related organelles complex 1 subunit 2 [K16750]
  TPCN1 (114587032): two pore calcium channel protein 1 [K16896]
  VPS26B (114585780): vacuolar protein sorting-associated protein 26B [K18466]
  VPS26A (114597203): vacuolar protein sorting-associated protein 26A [K18466]
  114586869: vacuolar protein sorting-associated protein 29-like [K18467]
  VPS29 (114602729): vacuolar protein sorting-associated protein 29 isoform X1 [K18467]
  VPS35 (114602253): vacuolar protein sorting-associated protein 35 [K18468]
  AP5B1 (114586741): AP-5 complex subunit beta-1 [K19022]
  AP5M1 (114597215): AP-5 complex subunit mu-1 isoform X1 [K19023]
  AP5S1 (114604639): AP-5 complex subunit sigma-1 [K19024]
  AP5Z1 (114584654): AP-5 complex subunit zeta-1 [K19025]
  SPG11 (114584644): spatacsin [K19026]
  ZFYVE26 (114595262): LOW QUALITY PROTEIN: zinc finger FYVE domain-containing protein 26 [K19027]
  LITAF (114584547): lipopolysaccharide-induced tumor necrosis factor-alpha factor [K19363]
  VPS13C (114584896): LOW QUALITY PROTEIN: vacuolar protein sorting-associated protein 13C [K19525]
  VPS13A (114606375): vacuolar protein sorting-associated protein 13A isoform X1 [K19525]
  SNAPIN (114586457): SNARE-associated protein Snapin [K20002]
  OSBPL2 (114599716): oxysterol-binding protein-related protein 2 [K20174]
  OSBPL1A (114600673): oxysterol-binding protein-related protein 1 isoform X1 [K20174]
  VPS11 (114585268): vacuolar protein sorting-associated protein 11 homolog [K20179]
  VPS16 (114604305): vacuolar protein sorting-associated protein 16 homolog [K20180]
  VPS18 (114593980): vacuolar protein sorting-associated protein 18 homolog [K20181]
  VPS33A (114586216): vacuolar protein sorting-associated protein 33A isoform X1 [K20182]
  VPS39 (114594311): vam6/Vps39-like protein isoform X1 [K20183]
  VPS41 (114607156): vacuolar protein sorting-associated protein 41 homolog [K20184]
  BLOC1S1 (114587490): biogenesis of lysosome-related organelles complex 1 subunit 1 isoform X1 [K20185]
  114587530: LOW QUALITY PROTEIN: biogenesis of lysosome-related organelles complex 1 subunit 1-like [K20185]
  BLOC1S3 (114603318): biogenesis of lysosome-related organelles complex 1 subunit 3 [K20186]
  BLOC1S5 (114600918): biogenesis of lysosome-related organelles complex 1 subunit 5 [K20187]
  BLOC1S6 (114584151): biogenesis of lysosome-related organelles complex 1 subunit 6 isoform X1 [K20188]
  DTNBP1 (114600876): dysbindin isoform X1 [K20189]
  LAMTOR1 (114595497): ragulator complex protein LAMTOR1 [K20397]
  LAMTOR2 (114586271): ragulator complex protein LAMTOR2 [K20398]
  LAMTOR4 (114607332): ragulator complex protein LAMTOR4-like [K20399]
  114599746: DEP domain-containing mTOR-interacting protein-like [K20402]
  DEPTOR (114600288): LOW QUALITY PROTEIN: DEP domain-containing mTOR-interacting protein-like [K20402]
  TTI1 (114599861): TELO2-interacting protein 1 homolog isoform X1 [K20403]
  OSBP (114601043): oxysterol-binding protein 1 [K20456]
  OSBPL7 (114581781): oxysterol-binding protein-related protein 7 [K20463]
  OSBPL6 (114606371): oxysterol-binding protein-related protein 6 isoform X1 [K20463]
  OSBPL3 (114606991): oxysterol-binding protein-related protein 3 isoform X1 [K20463]
  OSBPL5 (114598930): oxysterol-binding protein-related protein 5 isoform X1 [K20464]
  KXD1 (114588241): kxDL motif-containing protein 1-like [K20818]
  114588325: kxDL motif-containing protein 1-like [K20818]
  BORCS5 (114596845): BLOC-1-related complex subunit 5 isoform X1 [K20819]
  114583716: BLOC-1-related complex subunit 6-like [K20820]
  114593947: BLOC-1-related complex subunit 6-like [K20820]
  BORCS7 (114597530): BLOC-1-related complex subunit 7 [K20821]
  BORCS8 (114588385): BLOC-1-related complex subunit 8 [K20822]
  SLC11A2 (114593023): natural resistance-associated macrophage protein 2 [K21398]
  FIG4 (114594029): polyphosphoinositide phosphatase isoform X1 [K22913; EC 3.1.3.-]
  PLEKHM1 (114581949): LOW QUALITY PROTEIN: pleckstrin homology domain-containing family M member 1 [K23282]
  OSTM1 (114594017): osteopetrosis-associated transmembrane protein 1 [K23863]
  DMXL2 (114584011): LOW QUALITY PROTEIN: dmX-like protein 2 [K24155]
  DMXL1 (114606389): dmX-like protein 1 isoform X1 [K24155]
  ROGDI (114584479): protein rogdi [K24628]
  WDR7 (114606106): WD repeat-containing protein 7 isoform X1 [K24738]
  TMEM175 (114587599): TMEM175 potassium channel family protein [K24915]
  114590096: nuclear receptor coactivator 7-like [K25442]
  NCOA7 (114594121): nuclear receptor coactivator 7 isoform X1 [K25442]
  LYSET (114590740): transmembrane protein 251 [K26747]
  GPR155 (114606745): lysosomal cholesterol signaling protein [K28455]
  LAMP5 (114593278): LOW QUALITY PROTEIN: lysosome-associated membrane glycoprotein 5 [K28774]
